Pyridoxine 5'-phosphate biosynthesis in Serinus canaria

Class: Cofactor biosynthesis. Proteins placed by automatic annotation (unreviewed entries).

Sub-pathway: pyridoxine 5'-phosphate from D-erythrose 4-phosphate
Step 3 of 5: phosphoserine transaminase (EC 2.6.1.52). Genes: PSAT1 (A0A8C9NM02)
  O-phospho-L-serine + 2-oxoglutarate = 3-phosphooxypyruvate + L-glutamate [RHEA:14329]
